# SapurV1A.0167s0250 targets

Organism: Salix purpurea
Source: PlantRegMap
Method: promoter scan with the factor's binding motif, no further support

Genes with the motif in their promoter (611):
SapurV1A.1461s0070, SapurV1A.0129s0360, SapurV1A.0517s0150, SapurV1A.0100s0150, SapurV1A.0858s0080, SapurV1A.0065s0040, SapurV1A.0627s0030, SapurV1A.0175s0230, SapurV1A.1809s0010, SapurV1A.0125s0040, SapurV1A.4741s0010, SapurV1A.0124s0220, SapurV1A.0085s0040, SapurV1A.0131s0420, SapurV1A.0268s0360, SapurV1A.0239s0140, SapurV1A.0878s0140, SapurV1A.0079s0010, SapurV1A.0086s0220, SapurV1A.0871s0040, SapurV1A.0053s0460, SapurV1A.1050s0050, SapurV1A.2332s0030, SapurV1A.1795s0050, SapurV1A.0981s0080,
SapurV1A.0007s1070, SapurV1A.0818s0080, SapurV1A.1979s0040, SapurV1A.0315s0030, SapurV1A.1457s0040, SapurV1A.1412s0100, SapurV1A.0011s0700, SapurV1A.0285s0290, SapurV1A.0060s0310, SapurV1A.0027s0780, SapurV1A.0280s0030, SapurV1A.0088s0670, SapurV1A.0008s0400, SapurV1A.0136s0130, SapurV1A.1380s0010, SapurV1A.4342s0020, SapurV1A.0054s0600, SapurV1A.0997s0060, SapurV1A.0086s0200, SapurV1A.0636s0060, SapurV1A.0485s0030, SapurV1A.1135s0070, SapurV1A.0472s0090, SapurV1A.0308s0240, SapurV1A.2123s0020,
SapurV1A.0056s0070, SapurV1A.1232s0090, SapurV1A.0033s0710, SapurV1A.3329s0010, SapurV1A.0677s0050, SapurV1A.0095s0210, SapurV1A.2303s0010, SapurV1A.0019s0830, SapurV1A.0102s0180, SapurV1A.0057s0630, SapurV1A.1286s0050, SapurV1A.0678s0110, SapurV1A.0085s0230, SapurV1A.0059s0390, SapurV1A.1741s0040, SapurV1A.0114s0330, SapurV1A.0153s0450, SapurV1A.1208s0020, SapurV1A.1711s0030, SapurV1A.0189s0100, SapurV1A.0254s0030, SapurV1A.0561s0130, SapurV1A.0086s0150, SapurV1A.0703s0030, SapurV1A.0071s0050,
SapurV1A.1408s0050, SapurV1A.0330s0230, SapurV1A.0781s0030, SapurV1A.1370s0020, SapurV1A.0418s0350, SapurV1A.2754s0010, SapurV1A.0374s0240, SapurV1A.2549s0030, SapurV1A.0001s2550, SapurV1A.2495s0030, SapurV1A.0243s0400, SapurV1A.0305s0020, SapurV1A.0282s0280, SapurV1A.0199s0020, SapurV1A.0862s0250, SapurV1A.0098s0160, SapurV1A.0266s0360, SapurV1A.0484s0270, SapurV1A.0339s0070, SapurV1A.6502s0010, SapurV1A.0076s0130, SapurV1A.1447s0030, SapurV1A.0744s0130, SapurV1A.0184s0290, SapurV1A.1078s0040,
SapurV1A.0371s0150, SapurV1A.1124s0070, SapurV1A.1258s0020, SapurV1A.1740s0010, SapurV1A.0232s0130, SapurV1A.0231s0090, SapurV1A.0038s0030, SapurV1A.0092s0630, SapurV1A.0544s0240, SapurV1A.0007s0300, SapurV1A.0149s0520, SapurV1A.1578s0030, SapurV1A.2738s0010, SapurV1A.4234s0010, SapurV1A.0542s0190, SapurV1A.3773s0010, SapurV1A.0074s0160, SapurV1A.0420s0120, SapurV1A.0278s0170, SapurV1A.0038s0780, SapurV1A.3228s0020, SapurV1A.0041s0470, SapurV1A.0668s0120, SapurV1A.1003s0080, SapurV1A.4157s0010,
SapurV1A.0034s0160, SapurV1A.0899s0050, SapurV1A.2399s0010, SapurV1A.0184s0040, SapurV1A.0958s0100, SapurV1A.0527s0040, SapurV1A.0213s0190, SapurV1A.3371s0020, SapurV1A.1083s0170, SapurV1A.0387s0190, SapurV1A.0325s0280, SapurV1A.9120s0010, SapurV1A.0456s0310, SapurV1A.0044s0220, SapurV1A.1530s0040, SapurV1A.0044s0100, SapurV1A.0829s0140, SapurV1A.1309s0050, SapurV1A.1301s0020, SapurV1A.1245s0040, SapurV1A.0626s0220, SapurV1A.2368s0060, SapurV1A.0657s0090, SapurV1A.0298s0050, SapurV1A.0457s0120,
SapurV1A.0477s0170, SapurV1A.1859s0010, SapurV1A.1179s0020, SapurV1A.0833s0060, SapurV1A.1135s0040, SapurV1A.0114s0150, SapurV1A.0065s0250, SapurV1A.0168s0310, SapurV1A.0220s0370, SapurV1A.0044s0390, SapurV1A.1003s0030, SapurV1A.1050s0020, SapurV1A.0629s0240, SapurV1A.0420s0050, SapurV1A.0142s0380, SapurV1A.1319s0020, SapurV1A.0007s0660, SapurV1A.0003s0860, SapurV1A.0307s0080, SapurV1A.0694s0010, SapurV1A.0425s0270, SapurV1A.7634s0010, SapurV1A.0065s0060, SapurV1A.0483s0020, SapurV1A.0802s0220,
SapurV1A.0041s0480, SapurV1A.0609s0170, SapurV1A.2873s0010, SapurV1A.0559s0300, SapurV1A.2985s0010, SapurV1A.1388s0050, SapurV1A.0200s0320, SapurV1A.3209s0020, SapurV1A.1287s0030, SapurV1A.1882s0010, SapurV1A.0943s0080, SapurV1A.3202s0010, SapurV1A.1613s0020, SapurV1A.0124s0290, SapurV1A.1773s0040, SapurV1A.0015s0870, SapurV1A.3948s0010, SapurV1A.0541s0040, SapurV1A.0729s0210, SapurV1A.1241s0160, SapurV1A.0093s0030, SapurV1A.3218s0010, SapurV1A.0464s0250, SapurV1A.0008s0870, SapurV1A.1532s0050,
SapurV1A.0554s0030, SapurV1A.1267s0040, SapurV1A.0178s0080, SapurV1A.1859s0020, SapurV1A.8224s0010, SapurV1A.0271s0010, SapurV1A.0138s0090, SapurV1A.0202s0450, SapurV1A.0069s0040, SapurV1A.0699s0080, SapurV1A.0078s0260, SapurV1A.0510s0030, SapurV1A.0287s0080, SapurV1A.0023s0410, SapurV1A.0330s0200, SapurV1A.0209s0310, SapurV1A.0035s0910, SapurV1A.0212s0200, SapurV1A.3626s0010, SapurV1A.0575s0030, SapurV1A.0243s0160, SapurV1A.0975s0070, SapurV1A.0019s0570, SapurV1A.2550s0010, SapurV1A.0465s0240,
SapurV1A.0631s0110, SapurV1A.1568s0080, SapurV1A.0593s0160, SapurV1A.2247s0040, SapurV1A.0051s0500, SapurV1A.0247s0080, SapurV1A.1082s0020, SapurV1A.0069s0120, SapurV1A.0330s0270, SapurV1A.0450s0170, SapurV1A.0024s0790, SapurV1A.5107s0020, SapurV1A.0864s0090, SapurV1A.0798s0010, SapurV1A.4902s0010, SapurV1A.0353s0060, SapurV1A.0695s0040, SapurV1A.0677s0030, SapurV1A.4901s0010, SapurV1A.1412s0110, SapurV1A.0943s0050, SapurV1A.0839s0120, SapurV1A.1351s0050, SapurV1A.0012s0970, SapurV1A.0098s0210,
SapurV1A.0025s0580, SapurV1A.0357s0010, SapurV1A.0007s0130, SapurV1A.0299s0070, SapurV1A.0711s0100, SapurV1A.0473s0060, SapurV1A.1353s0030, SapurV1A.0029s0830, SapurV1A.1480s0080, SapurV1A.0252s0290, SapurV1A.2454s0030, SapurV1A.3068s0020, SapurV1A.4093s0020, SapurV1A.0384s0190, SapurV1A.0160s0260, SapurV1A.0050s0250, SapurV1A.0422s0020, SapurV1A.1923s0020, SapurV1A.1041s0030, SapurV1A.0100s0140, SapurV1A.0095s0010, SapurV1A.0538s0090, SapurV1A.0791s0090, SapurV1A.0071s0040, SapurV1A.0306s0020,
SapurV1A.1482s0040, SapurV1A.0574s0180, SapurV1A.0383s0130, SapurV1A.0048s0640, SapurV1A.2609s0010, SapurV1A.0566s0210, SapurV1A.0788s0210, SapurV1A.0407s0060, SapurV1A.0030s0450, SapurV1A.0667s0020, SapurV1A.0092s0100, SapurV1A.1176s0140, SapurV1A.2234s0030, SapurV1A.0011s0060, SapurV1A.0397s0130, SapurV1A.0198s0100, SapurV1A.0649s0040, SapurV1A.0404s0290, SapurV1A.0071s0520, SapurV1A.0645s0030, SapurV1A.0316s0300, SapurV1A.0688s0100, SapurV1A.0016s0180, SapurV1A.0214s0240, SapurV1A.0011s0780,
SapurV1A.0293s0020, SapurV1A.1538s0010, SapurV1A.4381s0020, SapurV1A.0321s0010, SapurV1A.0720s0190, SapurV1A.0330s0240, SapurV1A.0928s0150, SapurV1A.0637s0190, SapurV1A.0588s0140, SapurV1A.0070s0510, SapurV1A.1009s0040, SapurV1A.0064s0470, SapurV1A.0307s0110, SapurV1A.0524s0200, SapurV1A.0393s0230, SapurV1A.0314s0270, SapurV1A.0034s0540, SapurV1A.0177s0390, SapurV1A.1447s0050, SapurV1A.0501s0140, SapurV1A.0176s0260, SapurV1A.0041s0870, SapurV1A.0123s0180, SapurV1A.0171s0350, SapurV1A.0229s0290,
SapurV1A.0017s0590, SapurV1A.0445s0210, SapurV1A.0383s0120, SapurV1A.1355s0040, SapurV1A.0140s0440, SapurV1A.1029s0080, SapurV1A.0001s2100, SapurV1A.0129s0010, SapurV1A.0757s0010, SapurV1A.0196s0070, SapurV1A.0167s0060, SapurV1A.0046s0210, SapurV1A.1095s0100, SapurV1A.1186s0080, SapurV1A.1656s0030, SapurV1A.0214s0330, SapurV1A.0066s0590, SapurV1A.4143s0010, SapurV1A.2200s0040, SapurV1A.0004s0950, SapurV1A.0804s0060, SapurV1A.0637s0200, SapurV1A.3069s0020, SapurV1A.1209s0020, SapurV1A.0774s0070,
SapurV1A.0517s0080, SapurV1A.0229s0100, SapurV1A.0534s0040, SapurV1A.1384s0010, SapurV1A.0081s0370, SapurV1A.0585s0040, SapurV1A.4461s0010, SapurV1A.1391s0050, SapurV1A.0074s0370, SapurV1A.0285s0280, SapurV1A.0063s0630, SapurV1A.0722s0110, SapurV1A.1574s0020, SapurV1A.0742s0110, SapurV1A.1773s0030, SapurV1A.0066s0460, SapurV1A.1568s0090, SapurV1A.0500s0080, SapurV1A.1182s0100, SapurV1A.1605s0010, SapurV1A.4158s0020, SapurV1A.0750s0120, SapurV1A.0429s0250, SapurV1A.1737s0020, SapurV1A.1186s0040,
SapurV1A.1013s0010, SapurV1A.0316s0310, SapurV1A.0040s0320, SapurV1A.0593s0210, SapurV1A.0271s0140, SapurV1A.0114s0350, SapurV1A.1440s0080, SapurV1A.0553s0030, SapurV1A.2284s0010, SapurV1A.0952s0080, SapurV1A.0013s0410, SapurV1A.0961s0060, SapurV1A.0081s0350, SapurV1A.0314s0250, SapurV1A.0429s0180, SapurV1A.0555s0170, SapurV1A.0257s0040, SapurV1A.0261s0120, SapurV1A.0007s1170, SapurV1A.0835s0160, SapurV1A.1049s0030, SapurV1A.0025s0910, SapurV1A.0045s0540, SapurV1A.0070s0220, SapurV1A.0032s0300,
SapurV1A.0506s0070, SapurV1A.0579s0150, SapurV1A.0066s0310, SapurV1A.0013s0130, SapurV1A.1099s0090, SapurV1A.0100s0130, SapurV1A.0974s0050, SapurV1A.1459s0010, SapurV1A.0527s0250, SapurV1A.0077s0010, SapurV1A.1135s0060, SapurV1A.0588s0110, SapurV1A.0827s0050, SapurV1A.0315s0160, SapurV1A.0214s0110, SapurV1A.0095s0190, SapurV1A.0045s0030, SapurV1A.0078s0150, SapurV1A.0770s0090, SapurV1A.0007s0690, SapurV1A.1656s0050, SapurV1A.0380s0050, SapurV1A.1427s0030, SapurV1A.0771s0060, SapurV1A.1685s0050,
SapurV1A.0036s0740, SapurV1A.0923s0060, SapurV1A.0111s0300, SapurV1A.3127s0020, SapurV1A.0219s0160, SapurV1A.0498s0300, SapurV1A.0140s0460, SapurV1A.0001s1670, SapurV1A.0333s0170, SapurV1A.1655s0010, SapurV1A.0512s0050, SapurV1A.6335s0010, SapurV1A.0315s0110, SapurV1A.0764s0030, SapurV1A.0015s0050, SapurV1A.1408s0100, SapurV1A.0040s0520, SapurV1A.0473s0050, SapurV1A.0378s0110, SapurV1A.9202s0010, SapurV1A.0609s0150, SapurV1A.0082s0260, SapurV1A.0916s0090, SapurV1A.0453s0110, SapurV1A.0191s0130,
SapurV1A.0052s0720, SapurV1A.1082s0070, SapurV1A.0352s0300, SapurV1A.0053s0020, SapurV1A.0359s0330, SapurV1A.0804s0020, SapurV1A.0070s0630, SapurV1A.0059s0340, SapurV1A.0019s0550, SapurV1A.0085s0490, SapurV1A.0709s0140, SapurV1A.0360s0140, SapurV1A.0009s0570, SapurV1A.0021s0480, SapurV1A.0881s0090, SapurV1A.2495s0020, SapurV1A.0089s0290, SapurV1A.3400s0020, SapurV1A.0011s0730, SapurV1A.0929s0020, SapurV1A.0483s0010, SapurV1A.0810s0090, SapurV1A.0459s0230, SapurV1A.0945s0080, SapurV1A.1383s0080,
SapurV1A.0252s0410, SapurV1A.2947s0030, SapurV1A.0423s0230, SapurV1A.0478s0050, SapurV1A.0478s0210, SapurV1A.0034s0590, SapurV1A.0637s0020, SapurV1A.0838s0030, SapurV1A.1457s0020, SapurV1A.0391s0280, SapurV1A.0345s0100, SapurV1A.1548s0010, SapurV1A.0001s1770, SapurV1A.1121s0050, SapurV1A.1079s0070, SapurV1A.0017s0780, SapurV1A.1157s0020, SapurV1A.0881s0010, SapurV1A.0186s0230, SapurV1A.0897s0020, SapurV1A.0001s0560, SapurV1A.0332s0200, SapurV1A.0359s0360, SapurV1A.0066s0600, SapurV1A.0007s0710,
SapurV1A.0649s0030, SapurV1A.0797s0120, SapurV1A.0878s0200, SapurV1A.0597s0150, SapurV1A.0024s0150, SapurV1A.0525s0020, SapurV1A.0037s0490, SapurV1A.1531s0050, SapurV1A.0445s0200, SapurV1A.0484s0280, SapurV1A.3335s0010, SapurV1A.0140s0190, SapurV1A.0490s0250, SapurV1A.1214s0010, SapurV1A.0448s0030, SapurV1A.0190s0210, SapurV1A.0068s0140, SapurV1A.1230s0030, SapurV1A.0100s0270, SapurV1A.0593s0090, SapurV1A.1085s0020, SapurV1A.0247s0160, SapurV1A.0013s0060, SapurV1A.0095s0200, SapurV1A.0001s0050,
SapurV1A.0631s0090, SapurV1A.0403s0060, SapurV1A.0593s0100, SapurV1A.0214s0370, SapurV1A.2399s0020, SapurV1A.0317s0360, SapurV1A.0066s0570, SapurV1A.0543s0160, SapurV1A.0367s0020, SapurV1A.0199s0220, SapurV1A.1325s0020, SapurV1A.0028s0700, SapurV1A.0582s0100, SapurV1A.0092s0170, SapurV1A.2952s0030, SapurV1A.0014s0830, SapurV1A.1398s0030, SapurV1A.0053s0450, SapurV1A.0284s0040, SapurV1A.0489s0030, SapurV1A.0231s0140, SapurV1A.0511s0180, SapurV1A.0777s0110, SapurV1A.1009s0060, SapurV1A.1387s0020,
SapurV1A.0102s0320, SapurV1A.0390s0270, SapurV1A.0494s0140, SapurV1A.0610s0120, SapurV1A.0258s0140, SapurV1A.0018s0880, SapurV1A.0092s0220, SapurV1A.0308s0210, SapurV1A.0710s0050, SapurV1A.0699s0150, SapurV1A.0433s0250, SapurV1A.2173s0020, SapurV1A.0312s0190, SapurV1A.1193s0020, SapurV1A.8654s0010, SapurV1A.0016s1180, SapurV1A.0159s0210, SapurV1A.0939s0050, SapurV1A.0400s0270, SapurV1A.0442s0060, SapurV1A.1355s0130, SapurV1A.0686s0020, SapurV1A.0053s0610, SapurV1A.1418s0070, SapurV1A.2247s0030,
SapurV1A.0707s0140, SapurV1A.0064s0250, SapurV1A.1122s0080, SapurV1A.0281s0020, SapurV1A.2362s0010, SapurV1A.0460s0190, SapurV1A.8642s0010, SapurV1A.1121s0040, SapurV1A.0686s0110, SapurV1A.0434s0010, SapurV1A.0053s0120, SapurV1A.0113s0090, SapurV1A.0655s0060, SapurV1A.0226s0360, SapurV1A.0511s0150, SapurV1A.1195s0110, SapurV1A.0032s0680, SapurV1A.0834s0190, SapurV1A.0240s0020, SapurV1A.0391s0090, SapurV1A.1426s0040, SapurV1A.0843s0110, SapurV1A.0014s0260, SapurV1A.0216s0210, SapurV1A.0411s0300,
SapurV1A.2071s0010, SapurV1A.1009s0030, SapurV1A.0730s0060, SapurV1A.0726s0100, SapurV1A.0433s0110, SapurV1A.0656s0030, SapurV1A.0081s0160, SapurV1A.3769s0010, SapurV1A.0004s0490, SapurV1A.0065s0080, SapurV1A.0612s0110
